A KEGG organism pathway
Organism: Qipengyuania gelatinilytica (Prokaryotes > Bacteria > Alphaproteobacteria > Qipengyuania)
The steps and any description are KEGG's general ones. This genome's genes are matched to them by orthology.

## Reactions
- 1,3,4,6-Tetrachloro-1,4-cyclohexadiene => 2,4,5-Trichloro-2,5-cyclohexadiene-1-ol. 1,3,4,6-Tetrachloro-1,4-cyclohexadiene + H2O <=> 2,4,5-Trichloro-2,5-cyclohexadiene-1-ol + Hydrochloric acid (R05369, EC 3.8.1.5). Catalysed by haloalkane dehalogenase: K3136_01280.
- 2,4,5-Trichloro-2,5-cyclohexadiene-1-ol => 2,5-Dichloro-2,5-cyclohexadiene-1,4-diol. 2,4,5-Trichloro-2,5-cyclohexadiene-1-ol + H2O <=> 2,5-Dichloro-2,5-cyclohexadiene-1,4-diol + Hydrochloric acid (R05370, EC 3.8.1.5). Catalysed by haloalkane dehalogenase: K3136_01280.
- 2,5-Dichloro-carboxymethylenebut-2-en-4-olide => 2,5-Dichloro-4-oxohex-2-enedioate. 2,5-Dichloro-carboxymethylenebut-2-en-4-olide + H2O <=> 2,5-Dichloro-4-oxohex-2-enedioate (R06835, EC 3.1.1.45). Catalysed by carboxymethylenebutenolidase: K3136_06730, K3136_08620.
- cis-2-Chloro-4-carboxymethylenebut-2-en-1,4-olide => 2-Chloromaleylacetate. cis-2-Chloro-4-carboxymethylenebut-2-en-1,4-olide + H2O <=> 2-Chloromaleylacetate (R05511, EC 3.1.1.45). Catalysed by carboxymethylenebutenolidase: K3136_06730, K3136_08620.
- trans-4-Carboxymethylenebut-2-en-4-olide => 2-Maleylacetate. trans-4-Carboxymethylenebut-2-en-4-olide + H2O <=> 2-Maleylacetate (R06838, EC 3.1.1.45). Catalysed by carboxymethylenebutenolidase: K3136_06730, K3136_08620.
- cis-4-Carboxymethylenebut-2-en-4-olide => 2-Maleylacetate. cis-4-Carboxymethylenebut-2-en-4-olide + H2O <=> 2-Maleylacetate (R03893, EC 3.1.1.45). Catalysed by carboxymethylenebutenolidase: K3136_06730, K3136_08620.
- Protoanemonin => cis-Acetylacrylate. Protoanemonin + H2O <=> cis-Acetylacrylate (R05510, EC 3.1.1.45). Catalysed by carboxymethylenebutenolidase: K3136_06730, K3136_08620.
- beta-1,2,3,4,5,6-Hexachlorocyclohexane => beta-2,3,4,5,6-Pentachlorocyclohexanol. beta-1,2,3,4,5,6-Hexachlorocyclohexane + H2O <=> beta-2,3,4,5,6-Pentachlorocyclohexanol + Hydrochloric acid (R07669, EC 3.8.1.5). Catalysed by haloalkane dehalogenase: K3136_01280.
- beta-2,3,4,5,6-Pentachlorocyclohexanol => beta-2,3,5,6-Tetrachloro-1,4-cyclohexanediol. beta-2,3,4,5,6-Pentachlorocyclohexanol + H2O <=> beta-2,3,5,6-Tetrachloro-1,4-cyclohexanediol + Hydrochloric acid (R07670, EC 3.8.1.5). Catalysed by haloalkane dehalogenase: K3136_01280.
- 2,3,5-Trichlorodienelactone => 2,3,5-Trichloromaleylacetate. 2,3,5-Trichlorodienelactone + H2O <=> 2,3,5-Trichloromaleylacetate (R09136, EC 3.1.1.45). Catalysed by carboxymethylenebutenolidase: K3136_06730, K3136_08620.

This pathway is Chlorocyclohexane and chlorobenzene degradation - Qipengyuania gelatinilytica.
KEGG pathway qge00361
Class: Metabolism > Xenobiotics biodegradation and metabolism
